MapMan bin: Photosynthesis > calvin cycle > ribulose-1,5-bisphosphat carboxylase/oxygenase (RuBisCo) activity > RuBisCo regulation > ATP-dependent activase (RCA)
Species: Amborella trichopoda
Database: MapMan bin assignment (PLAZA 5.0)
Identifier: 1.2.1.3.2
Parent bin: Photosynthesis > calvin cycle > ribulose-1,5-bisphosphat carboxylase/oxygenase (RuBisCo) activity > RuBisCo regulation

Genes assigned to this bin (1):
- ATR0559G057
